EMBL GEMs Ramlibacter tataouinensis 5 10: Cofactor and Prosthetic Group Biosynthesis
Organism: Ramlibacter tataouinensis 5 10
131 reactions and 122 genes.
The model file names no subsystems; reactions are grouped by the subsystem or pathway that their identifiers have in BiGG, VMH, KEGG or MetaCyc, so a group may be only a fragment of its pathway.

1. Acyl-carrier protein synthase, EC 2.7.8.7
   Apoprotein + CoA → Acyl carrier protein + H+ + Adenosine 3',5'-bisphosphate  (cytosol)
   Genes: WP_061496187.1

2. 4-amino-4-deoxychorismate synthase, EC 2.6.1.85
   Chorismate + L-Glutamine → 4-amino-4-deoxychorismate + L-Glutamate  (cytosol)
   Genes: WP_061500353.1

3. 4-aminobenzoate synthase, EC 4.1.3.38
   4-amino-4-deoxychorismate → 4-Aminobenzoate + H+ + Pyruvate  (cytosol)
   Genes: WP_061500353.1 or WP_061503491.1

4. 1-deoxy-D-xylulose 5-phosphate synthase, EC 2.2.1.7
   Glyceraldehyde 3-phosphate + H+ + Pyruvate → CO2 + 1-deoxy-D-xylulose 5-phosphate  (cytosol)
   Genes: WP_061502308.1

5. 1-deoxy-D-xylulose reductoisomerase, EC 1.1.1.267
   1-deoxy-D-xylulose 5-phosphate + H+ + NADPH → 2-C-methyl-D-erythritol 4-phosphate + NADP+  (cytosol)
   Genes: WP_061495142.1

6. 2-C-methyl-D-erythritol 4-phosphate cytidylyltransferase, EC 2.7.7.60
   2-C-methyl-D-erythritol 4-phosphate + CTP + H+ → 4-(cytidine 5'-diphospho)-2-C-methyl-D-erythritol + Diphosphate  (cytosol)
   Genes: WP_061495188.1

7. 4-(cytidine 5'-diphospho)-2-C-methyl-D-erythritol kinase, EC 2.7.1.148
   4-(cytidine 5'-diphospho)-2-C-methyl-D-erythritol + ATP → 2-phospho-4-(cytidine 5'-diphospho)-2-C-methyl-D-erythritol + ADP + H+  (cytosol)
   Genes: WP_061497679.1

8. 2-C-methyl-D-erythritol 2,4-cyclodiphosphate synthase, EC 4.6.1.12
   2-phospho-4-(cytidine 5'-diphospho)-2-C-methyl-D-erythritol → 2-C-methyl-D-erythritol 2,4-cyclodiphosphate + CMP  (cytosol)
   Genes: WP_061495186.1

9. 2C-methyl-D-erythritol 2,4 cyclodiphosphate dehydratase
   2-C-methyl-D-erythritol 2,4-cyclodiphosphate + NADH → 1-hydroxy-2-methyl-2-(E)-butenyl 4-diphosphate + H2O + NAD+  (cytosol)
   Genes: WP_061503265.1

10. 1-hydroxy-2-methyl-2-(E)-butenyl 4-diphosphate reductase (dmpp), EC 1.17.1.2
   H+ + 1-hydroxy-2-methyl-2-(E)-butenyl 4-diphosphate + NADH → Dimethylallyl diphosphate + H2O + NAD+  (cytosol)
   Genes: WP_061501756.1 or WP_061502356.1

11. Dimethylallyltranstransferase, EC 2.5.1.1
   Dimethylallyl diphosphate + Isopentenyl diphosphate → Geranyl diphosphate + Diphosphate  (cytosol)
   Genes: WP_082793377.1

12. Geranyltranstransferase, EC 2.5.1.10
   Geranyl diphosphate + Isopentenyl diphosphate → Farnesyl diphosphate + Diphosphate  (cytosol)
   Genes: WP_061495504.1 or WP_082793377.1

13. Heme O synthase, EC 2.5.1.-
   Farnesyl diphosphate + H2O + Protoheme → Heme O + Diphosphate  (cytosol)
   Genes: WP_061497062.1 or WP_061497733.1

14. Octaprenyl pyrophosphate synthase, EC 2.5.1.90
   Farnesyl diphosphate + 5 Isopentenyl diphosphate → All-trans-Octaprenyl diphosphate + 5 Diphosphate  (cytosol)
   Genes: WP_082793500.1

15. 1,4-dihydroxy-2-naphthoate octaprenyltransferase
   1,4-Dihydroxy-2-naphthoate + All-trans-Octaprenyl diphosphate → 2-Demethylmenaquinone 8 + CO2 + H+ + Diphosphate  (cytosol)

16. S-adenosylmethione:2-demethylmenaquinone methyltransferase
   2-Demethylmenaquinone 8 + S-Adenosyl-L-methionine → S-Adenosyl-L-homocysteine + H+ + Menaquinone 8  (cytosol)
   Genes: WP_061496508.1 or WP_061497423.1

17. L-aspartate oxidase
   L-Aspartate + Menaquinone 8 → H+ + Iminoaspartate + Menaquinol 8  (cytosol)
   Genes: WP_061501709.1

18. Quinolinate synthase, EC 2.5.1.72
   Dihydroxyacetone phosphate + Iminoaspartate → 2 H2O + Phosphate + Quinolinate  (cytosol)
   Genes: WP_061501700.1

19. Nicotinate-nucleotide diphosphorylase (carboxylating), EC 2.4.2.19
   2 H+ + 5-Phospho-alpha-D-ribose 1-diphosphate + Quinolinate → CO2 + Nicotinate D-ribonucleotide + Diphosphate  (cytosol)
   Genes: WP_082793337.1

20. Hydroxybenzoate octaprenyltransferase, EC 2.5.1.39
   4-Hydroxybenzoate + All-trans-Octaprenyl diphosphate → 3-Octaprenyl-4-hydroxybenzoate + Diphosphate  (cytosol)
   Genes: WP_061498335.1

21. Octaprenyl-hydroxybenzoate decarboxylase, EC 4.1.1.98
   3-Octaprenyl-4-hydroxybenzoate + H+ → 2-Octaprenylphenol + CO2  (cytosol)
   Genes: WP_061503136.1 or WP_061503138.1 or (WP_061503136.1 and WP_061503138.1)

22. 2-Octaprenylphenol hydroxylase
   2-Octaprenylphenol + 0.5 O2 → 2-Octaprenyl-6-hydroxyphenol  (cytosol)
   Genes: WP_061496503.1

23. Undecaprenyl diphosphate synthase, EC 2.5.1, 2.5.1.31, 2.5.1.
   Farnesyl diphosphate + 8 Isopentenyl diphosphate → 8 Diphosphate + Undecaprenyl diphosphate  (cytosol)
   Genes: WP_061503612.1

24. Isopentenyl-diphosphate D-isomerase, EC 5.3.3.2
   Isopentenyl diphosphate ⇌ Dimethylallyl diphosphate  (cytosol)
   Genes: WP_061496637.1

25. 1-hydroxy-2-methyl-2-(E)-butenyl 4-diphosphate reductase (ipdp), EC 1.17.1.2
   H+ + 1-hydroxy-2-methyl-2-(E)-butenyl 4-diphosphate + NADH → H2O + Isopentenyl diphosphate + NAD+  (cytosol)
   Genes: WP_061501756.1 or WP_061502356.1

26. Pyridoxine 5'-phosphate synthase
   1-deoxy-D-xylulose 5-phosphate + NAD+ + O-Phospho-4-hydroxy-L-threonine → CO2 + H+ + 2 H2O + NADH + Pyridoxine 5'-phosphate + Phosphate  (cytosol)

27. Pyridoxine 5'-phosphate oxidase, EC 1.4.3.5
   O2 + Pyridoxine 5'-phosphate → Hydrogen peroxide + Pyridoxal 5'-phosphate  (cytosol)
   Genes: WP_061495149.1 or WP_061501863.1

28. D-alanine transaminase
   D-Alanine + Pyridoxal 5'-phosphate → Pyridoxamine 5'-phosphate + Pyruvate  (cytosol)
   Genes: WP_061495614.1

29. Hypothetical enyme, EC 3.1.3.74
   H2O + Pyridoxamine 5'-phosphate → Phosphate + Pyridoxamine  (cytosol)

30. Pyridoxamine 5'-phosphate oxidase, EC 1.4.3.5
   H2O + O2 + Pyridoxamine 5'-phosphate → Hydrogen peroxide + Ammonium + Pyridoxal 5'-phosphate  (cytosol)
   Genes: WP_061495149.1 or WP_061501863.1

31. Alanine transaminase
   L-Alanine + Pyridoxal 5'-phosphate → Pyridoxamine 5'-phosphate + Pyruvate  (cytosol)
   Genes: WP_061495614.1

32. Thiazole phosphate synthesis
   ATP + L-Cysteine + 1-deoxy-D-xylulose 5-phosphate + L-Tyrosine → 4-Methyl-5-(2-phosphoethyl)-thiazole + L-Alanine + AMP + CO2 + H+ + H2O + Diphosphate + 4-Hydroxy-benzyl alcohol  (cytosol)
   Genes: WP_061498862.1 or WP_061499533.1

33. Thiamine-phosphate diphosphorylase, EC 2.5.1.3
   2-Methyl-4-amino-5-hydroxymethylpyrimidine diphosphate + 4-Methyl-5-(2-phosphoethyl)-thiazole + H+ → Diphosphate + Thiamin monophosphate  (cytosol)
   Genes: WP_061494966.1 or WP_061494968.1 or WP_061498859.1

34. Thiamine-phosphate kinase, EC 2.7.4.16
   ATP + Thiamin monophosphate → ADP + Thiamine diphosphate  (cytosol)
   Genes: WP_061499533.1

35. Thiamin pyrophosphatase, EC 3.6.1.15
   H2O + Thiamine diphosphate → H+ + Phosphate + Thiamin monophosphate  (cytosol)
   Genes: WP_061499365.1

36. Acidphosphatase, EC 3.1.3.2
   2 H2O + Thiamine diphosphate → H+ + 2 Phosphate + Thiamin  (cytosol)

37. Dihydrofolate synthase, EC 6.3.2.17
   ATP + Dihydropteroate + L-Glutamate → ADP + 7,8-Dihydrofolate + H+ + Phosphate  (cytosol)
   Genes: WP_061501314.1

38. Dihydrofolate reductase, EC 1.5.1.3
   7,8-Dihydrofolate + H+ + NADPH ⇌ NADP+ + 5,6,7,8-Tetrahydrofolate  (cytosol)
   Genes: WP_061502466.1

39. Gamma-glutamylcysteine synthetase, EC 6.3.2.2
   ATP + L-Cysteine + L-Glutamate → ADP + Gamma-L-Glutamyl-L-cysteine + H+ + Phosphate  (cytosol)
   Genes: WP_061496022.1

40. Glutathione synthetase, EC 6.3.2.3
   ATP + Gamma-L-Glutamyl-L-cysteine + Glycine → ADP + Reduced glutathione + H+ + Phosphate  (cytosol)
   Genes: WP_061499453.1

41. Formaldehyde glutathione ligase (spontaneous), EC 4.4.1.22
   Formaldehyde + Reduced glutathione ⇌ Hydroxymethylglutathione  (cytosol)
   Genes: none (spontaneous)

42. Formaldehyde dehydrogenase, EC 1.1.1, 1.1.1.284
   Hydroxymethylglutathione + NAD+ ⇌ S-Formylglutathione + H+ + NADH  (cytosol)
   Genes: WP_061497308.1

43. S-Formylglutathione hydralase, EC 3.1.2.12
   S-Formylglutathione + H2O → Formate + Reduced glutathione + H+  (cytosol)

44. Glutathione oxidoreductase, EC 1.8.1.7
   Oxidized glutathione + H+ + NADPH ⇌ 2 Reduced glutathione + NADP+  (cytosol)
   Genes: WP_061499747.1

45. Glutamyl-tRNA synthetase, EC 6.1.1.24
   ATP + L-Glutamate + TRNA (Glu) → AMP + L-Glutamyl-tRNA(Glu) + Diphosphate  (cytosol)
   Genes: WP_061501323.1

46. Glutamyl-tRNA reductase, EC 1.2.1.70
   L-Glutamyl-tRNA(Glu) + H+ + NADPH → L-Glutamate 1-semialdehyde + NADP+ + TRNA (Glu)  (cytosol)
   Genes: WP_061503662.1

47. Glutamate-1-semialdehyde aminotransferase, EC 5.4.3.8
   L-Glutamate 1-semialdehyde ⇌ 5-Amino-4-oxopentanoate  (cytosol)
   Genes: WP_061496167.1 or WP_061497811.1

48. Porphobilinogen synthase, EC 4.2.1.24
   2 5-Amino-4-oxopentanoate → H+ + 2 H2O + Porphobilinogen  (cytosol)
   Genes: WP_061498214.1

49. Hydroxymethylbilane synthase, EC 4.3.1.8
   H2O + 4 Porphobilinogen → Hydroxymethylbilane + 4 Ammonium  (cytosol)
   Genes: WP_061496245.1

50. Uroporphyrinogen-III synthase, EC 4.2.1.75
   Hydroxymethylbilane → H2O + Uroporphyrinogen III  (cytosol)

51. Uroporphyrinogen decarboxylase (uroporphyrinogen III), EC 4.1.1.37
   4 H+ + Uroporphyrinogen III → 4 CO2 + Coproporphyrinogen III  (cytosol)
   Genes: WP_061499789.1

52. Coproporphyrinogen oxidase (O2 required), EC 1.3.3.3
   Coproporphyrinogen III + 2 H+ + O2 → 2 CO2 + 2 H2O + Protoporphyrinogen IX  (cytosol)
   Genes: WP_061503575.1

53. Protoporphyrinogen oxidase (aerobic), EC 1.3.3.4
   1.5 O2 + Protoporphyrinogen IX → 3 H2O + Protoporphyrin  (cytosol)
   Genes: WP_061496274.1 or WP_061503754.1 or WP_061503776.1

54. Ferrochelatase, EC 4.99.1.1
   Fe2+ + Protoporphyrin → 2 H+ + Protoheme  (cytosol)
   Genes: WP_061495511.1

55. Oxygen Independent coproporphyrinogen-III oxidase, EC 1.3.99.22
   2 S-Adenosyl-L-methionine + Coproporphyrinogen III → 2 CO2 + 2 5'-Deoxyadenosine + 2 L-Methionine + Protoporphyrinogen IX  (cytosol)
   Genes: WP_061496915.1 or WP_061503972.1

56. 5'-deoxyadenosine nuclosidase
   5'-Deoxyadenosine + H2O → 5'-deoxyribose + Adenine  (cytosol)
   Genes: WP_061499399.1

57. O-Phospho-4-hydroxy-L-threonine:2-oxoglutarate aminotransferase, EC 2.6.1.52
   L-Glutamate + 2-Oxo-3-hydroxy-4-phosphobutanoate ⇌ 2-Oxoglutarate + O-Phospho-4-hydroxy-L-threonine  (cytosol)
   Genes: WP_061496088.1

58. S-adenosylmethione:2-demthylmenaquinole methyltransferase (menaquinone 8), EC 2.1.1.163
   2-Demethylmenaquinol 8 + S-Adenosyl-L-methionine → S-Adenosyl-L-homocysteine + H+ + Menaquinol 8  (cytosol)
   Genes: WP_061496508.1

59. 4-amino-2-methyl-5-phosphomethylpyrimidine synthetase
   5-amino-1-(5-phospho-D-ribosyl)imidazole + H2O → 4-Amino-2-methyl-5-phosphomethylpyrimidine + 2 Formate + 4 H+  (cytosol)
   Genes: WP_061498868.1

60. Phosphomethylpyrimidine kinase, EC 2.7.4.7
   4-Amino-2-methyl-5-phosphomethylpyrimidine + ATP → 2-Methyl-4-amino-5-hydroxymethylpyrimidine diphosphate + ADP  (cytosol)
   Genes: WP_061494966.1 or WP_061497809.1

61. 2-Methyl-4-amino-5-hydroxymethylpyrimidine diphosphatase
   2-Methyl-4-amino-5-hydroxymethylpyrimidine diphosphate + H2O → 4-Amino-2-methyl-5-phosphomethylpyrimidine + H+ + Phosphate  (cytosol)
   Genes: WP_061499365.1

62. 4-amino-2-methyl-5-phosphomethylpyrimidine synthetase
   5-amino-1-(5-phospho-D-ribosyl)imidazole + H2O + NAD+ → 4-Amino-2-methyl-5-phosphomethylpyrimidine + 2 Formate + 3 H+ + NADH  (cytosol)
   Genes: WP_061498868.1

63. Aspartate 1-decarboxylase, EC 4.1.1.15
   L-Aspartate + H+ → Beta-Alanine + CO2  (cytosol)
   Genes: WP_061500327.1 or WP_061501707.1

64. Pantothenate synthase, EC 6.3.2.1
   Beta-Alanine + ATP + (R)-Pantoate → AMP + H+ + (R)-Pantothenate + Diphosphate  (cytosol)
   Genes: WP_061501704.1 or WP_061503821.1

65. Pantothenate kinase, EC 2.7.1.33
   ATP + (R)-Pantothenate → D-4'-Phosphopantothenate + ADP + H+  (cytosol)
   Genes: WP_061500792.1

66. Phosphopantothenate-cysteine ligase, EC 6.3.2.5
   D-4'-Phosphopantothenate + CTP + L-Cysteine → N-((R)-4-Phosphopantothenoyl)-L-cysteine + CMP + H+ + Diphosphate  (cytosol)
   Genes: WP_061495769.1

67. Phosphopantothenoylcysteine decarboxylase, EC 4.1.1.36
   N-((R)-4-Phosphopantothenoyl)-L-cysteine + H+ → CO2 + Pantetheine 4'-phosphate  (cytosol)
   Genes: WP_061495769.1

68. Pantetheine-phosphate adenylyltransferase, EC 2.7.7.3
   ATP + H+ + Pantetheine 4'-phosphate → Dephospho-CoA + Diphosphate  (cytosol)
   Genes: WP_061497703.1

69. Dephospho-CoA kinase, EC 2.7.1.24
   ATP + Dephospho-CoA → ADP + CoA + H+  (cytosol)
   Genes: WP_061496310.1

70. L-aspartate oxidase
   L-Aspartate + Ubiquinone-8 → H+ + Iminoaspartate + Ubiquinol-8  (cytosol)
   Genes: WP_061501709.1

71. L-aspartate oxidase, EC 1.5.99
   L-Aspartate + Fumarate → H+ + Iminoaspartate + Succinate  (cytosol)
   Genes: WP_061501709.1

72. L-aspartate oxidase, EC 1.4.3.16
   L-Aspartate + O2 → H+ + Hydrogen peroxide + Iminoaspartate  (cytosol)
   Genes: WP_061501709.1

73. Biotin synthase, EC 2.8.1.6
   Dethiobiotin + 2 Sulfur ⇌ Biotin + Hydrogen sulfide  (cytosol)

74. Cyclic pyranopterin monophosphate synthase, EC 4.1.99.18
   GTP + H2O → Cyclic pyranopterin monophosphate + Diphosphate  (cytosol)
   Genes: WP_061495019.1 and WP_061498606.1

75. Molybdopterin synthase
   Cyclic pyranopterin monophosphate + Cu2+ + 2 MoaD Protein with thiocarboxylate → 5 H+ + 2 MoaD Protein with carboxylate + Molybdopterin  (cytosol)
   Genes: WP_061503020.1 and WP_061503022.1

76. Molybdopterin synthase sulfurylase
   ATP + H+ + MoaD Protein with carboxylate → MoaD Protein with bound AMP + Diphosphate  (cytosol)
   Genes: WP_061501683.1

77. MoaD sulfuration (nadh, assumed)
   IscS with bound sulfur + MoaD Protein with bound AMP + NADH → AMP + IscS sulfur acceptor protein + MoaD Protein with thiocarboxylate + NAD+  (cytosol)
   Genes: WP_061503020.1 and WP_061503185.1

78. ISC Cysteine desulfuration
   L-Cysteine + IscS sulfur acceptor protein → L-Alanine + IscS with bound sulfur  (cytosol)
   Genes: WP_061503185.1

79. ISC [2Fe-2S] regeneration
   [2Fe-1S] desulfurated iron-sulfur cluster + IscS with bound sulfur + IscU scaffold protein → 4 H+ + IscS sulfur acceptor protein + IscU with bound [2Fe-2S] cluster  (cytosol)
   Genes: WP_061503185.1 and WP_061503187.1

80. ISC [2Fe-2S] Synthesis II
   FADH2 + 2 Fe2+ + 2 IscS with bound sulfur + IscU with bound [2Fe-2S] cluster → FAD + 6 H+ + 2 IscS sulfur acceptor protein + IscU with two bound [2Fe-2S] clusters  (cytosol)
   Genes: WP_061500685.1 and WP_061503185.1 and WP_061503187.1

81. ISC [4Fe-4S] Reduction
   FADH2 + 2 H+ + IscU with two bound [2Fe-2S] clusters → FAD + IscU with bound [4Fe-4S] cluster  (cytosol)
   Genes: WP_061503187.1

82. ISC [4Fe-4S] Transfer
   4 H+ + IscU with bound [4Fe-4S] cluster → [4Fe-4S] iron-sulfur cluster + IscU scaffold protein  (cytosol)
   Genes: WP_061503187.1 and WP_061503189.1

83. Lipoate synthase
   [4Fe-4S] iron-sulfur cluster + 2 S-Adenosyl-L-methionine + H+ + NAD+ + Octanoate (protein bound) → [2Fe-2S] iron-sulfur cluster + 2 5'-Deoxyadenosine + 2 Fe2+ + Lipoate (protein bound) + 2 L-Methionine + NADH  (cytosol)
   Genes: WP_061498128.1

84. Biotin synthase
   [2Fe-2S] iron-sulfur cluster + S-Adenosyl-L-methionine + Dethiobiotin → [2Fe-1S] desulfurated iron-sulfur cluster + Biotin + 5'-Deoxyadenosine + H+ + L-Methionine  (cytosol)

85. ISC [2Fe-2S] Transfer
   4 H+ + IscU with bound [2Fe-2S] cluster → [2Fe-2S] iron-sulfur cluster + IscU scaffold protein  (cytosol)
   Genes: WP_061503187.1 and WP_061503189.1

86. Molybdopterin adenylyltransferase, EC 2.7.7.75
   ATP + H+ + Molybdopterin → Adenylated molybdopterin + Diphosphate  (cytosol)
   Genes: WP_061495930.1

87. Bis-molybdenum cofactor synthase
   Molybdenum cofactor + Adenylated molybdopterin → AMP + Bis-molybdenum cofactor + Cu2+  (cytosol)
   Genes: WP_061495023.1

88. Bis-molybdopterin guanine dinucleotide synthase (single GDP)
   Bis-molybdenum cofactor + GTP + H+ → Bis-molybdopterin mono-guanine dinucleotide + Diphosphate  (cytosol)
   Genes: WP_061495021.1 or WP_061501749.1 or WP_061503016.1 or (WP_061495021.1 and WP_061503016.1)

89. Bis-molybdopterin guanine dinucleotide synthase
   Bis-molybdopterin mono-guanine dinucleotide + GTP + H+ → Bis-molybdopterin guanine dinucleotide + Diphosphate  (cytosol)
   Genes: WP_061495021.1 or WP_061501749.1 or WP_061503016.1 or (WP_061495021.1 and WP_061503016.1)

90. Molybdenum cofactor synthase
   2 H+ + Molybdate + Adenylated molybdopterin → AMP + Cu2+ + H2O + Molybdenum cofactor  (cytosol)
   Genes: WP_061495023.1

91. 3,4-Dihydroxy-2-butanone-4-phosphate synthase, EC 4.1.99.12
   D-Ribulose 5-phosphate → 3,4-dihydroxy-2-butanone 4-phosphate + Formate + H+  (cytosol)
   Genes: WP_061502645.1 or WP_061503579.1 or WP_061503732.1

92. Riboflavin synthase, EC 2.5.1.78
   4-(1-D-Ribitylamino)-5-aminouracil + 3,4-dihydroxy-2-butanone 4-phosphate → 6,7-Dimethyl-8-(1-D-ribityl)lumazine + 2 H2O + Phosphate  (cytosol)
   Genes: WP_061502643.1

93. Riboflavin synthase, EC 2.5.1.9
   2 6,7-Dimethyl-8-(1-D-ribityl)lumazine → 4-(1-D-Ribitylamino)-5-aminouracil + Riboflavin  (cytosol)
   Genes: WP_061502643.1 or WP_061502647.1

94. Riboflavin kinase, EC 2.7.1.26
   ATP + Riboflavin → ADP + FMN + H+  (cytosol)
   Genes: WP_061503676.1

95. FMN adenylyltransferase, EC 2.7.7.2
   ATP + FMN + H+ → FAD + Diphosphate  (cytosol)
   Genes: WP_061503676.1

96. FMN reductase, EC 1.5.1.42
   FMN + H+ + NADH → Reduced FMN + NAD+  (cytosol)
   Genes: WP_061499106.1 or WP_061500660.1

97. FMN reductase, EC 1.5.1.39
   FMN + H+ + NADPH → Reduced FMN + NADP+  (cytosol)
   Genes: WP_061500660.1

98. Erythrose 4-phosphate dehydrogenase, EC 1.2.1.72
   D-Erythrose 4-phosphate + H2O + NAD+ ⇌ 4-Phospho-D-erythronate + 2 H+ + NADH  (cytosol)
   Genes: WP_061498781.1

99. Erythronate 4-phosphate (4per) dehydrogenase, EC 1.1.1.290
   4-Phospho-D-erythronate + NAD+ ⇌ H+ + NADH + 2-Oxo-3-hydroxy-4-phosphobutanoate  (cytosol)

100. GDP diphosphokinase, EC 2.7.6.5
   ATP + GDP → AMP + H+ + Guanosine 3',5'-bis(diphosphate)  (cytosol)
   Genes: WP_061495173.1 or WP_061496937.1

101. Guanosine-3',5'-bis(diphosphate) 3'-diphosphatase, EC 3.1.7.2
   H2O + Guanosine 3',5'-bis(diphosphate) → GDP + Diphosphate  (cytosol)
   Genes: WP_061496937.1

102. Glutathione hydralase (periplasmic), EC 3.4.19, 3.4.19.13
   Reduced glutathione + H2O → Cys-Gly + L-Glutamate  (periplasm)

103. GTP cyclohydrolase I, EC 3.5.4.16
   GTP + H2O → 2-Amino-4-hydroxy-6-(erythro-1,2,3-trihydroxypropyl)dihydropteridine triphosphate + Formate + H+  (cytosol)
   Genes: WP_061496355.1

104. Dihydroneopterin triphosphate pyrophosphatase, EC 3.6.1.67
   2-Amino-4-hydroxy-6-(erythro-1,2,3-trihydroxypropyl)dihydropteridine triphosphate + H2O → Dihydroneopterin monophosphate + H+ + Diphosphate  (cytosol)
   Genes: WP_061496283.1 or WP_061496316.1 or WP_061496338.1 or WP_061499207.1 or WP_061502935.1

105. Dihydroneopterin monophosphate dephosphorylase, EC 3.6.1.-
   Dihydroneopterin monophosphate + H2O → Dihydroneopterin + Phosphate  (cytosol)
   Genes: WP_061496283.1 or WP_061499207.1 or WP_061502935.1 or WP_061503976.1

106. GTP cyclohydrolase II (25drapp), EC 3.5.4.25
   GTP + 3 H2O → 2,5-Diamino-6-(ribosylamino)-4-(3H)-pyrimidinone 5'-phosphate + Formate + 2 H+ + Diphosphate  (cytosol)
   Genes: WP_061502645.1

107. Diaminohydroxyphosphoribosylaminopryrimidine deaminase (25drapp), EC 3.5.4.26
   2,5-Diamino-6-(ribosylamino)-4-(3H)-pyrimidinone 5'-phosphate + H+ + H2O → 5-Amino-6-(5'-phosphoribosylamino)uracil + Ammonium  (cytosol)
   Genes: WP_061502043.1 or WP_061502650.1

108. 5-amino-6-(5-phosphoribosylamino)uracil reductase, EC 1.1.1.193
   5-Amino-6-(5'-phosphoribosylamino)uracil + H+ + NADPH → 5-Amino-6-(5'-phosphoribitylamino)uracil + NADP+  (cytosol)
   Genes: WP_061502650.1

109. Pyrimidine phosphatase, EC 3.1.3.-
   5-Amino-6-(5'-phosphoribitylamino)uracil + H2O → 4-(1-D-Ribitylamino)-5-aminouracil + Phosphate  (cytosol)
   Genes: WP_061499937.1

110. GTP diphosphokinase, EC 2.7.6.5
   ATP + GTP → AMP + Guanosine 3'-diphosphate 5'-triphosphate + H+  (cytosol)
   Genes: WP_061495173.1

111. Guanosine 3'-diphosphate 5'-triphosphate 3'-diphosphatase, EC 3.1.7.2
   Guanosine 3'-diphosphate 5'-triphosphate + H2O → GTP + Diphosphate  (cytosol)
   Genes: WP_061496937.1

112. Guanosine-5'-triphosphate,3'-diphosphate diphosphatase, EC 3.6.1.40
   Guanosine 3'-diphosphate 5'-triphosphate + H2O → H+ + Phosphate + Guanosine 3',5'-bis(diphosphate)  (cytosol)
   Genes: WP_061495100.1 or WP_061503437.1

113. Hydroxyethylthiazole kinase, EC 2.7.1.50
   4-Methyl-5-(2-hydroxyethyl)-thiazole + ATP → 4-Methyl-5-(2-phosphoethyl)-thiazole + ADP + H+  (cytosol)
   Genes: WP_061494970.1

114. Hydroxymethylpyrimidine kinase (ATP), EC 2.7.1.49
   4-Amino-5-hydroxymethyl-2-methylpyrimidine + ATP → 4-Amino-2-methyl-5-phosphomethylpyrimidine + ADP + H+  (cytosol)
   Genes: WP_061494966.1 or WP_061497809.1

115. Isochorismate synthase, EC 5.4.4.2
   Chorismate ⇌ Isochorismate  (cytosol)

116. Isochorismatase, EC 3.3.2.1
   H2O + Isochorismate → 2,3-Dihydro-2,3-dihydroxybenzoate + Pyruvate  (cytosol)

117. 2,3-dihydro-2,3-dihydroxybenzoate dehydrogenase, EC 1.3.1.28
   2,3-Dihydro-2,3-dihydroxybenzoate + NAD+ ⇌ 2,3-Dihydroxybenzoate + H+ + NADH  (cytosol)
   Genes: WP_061503628.1

118. 2,3-dihydroxybenzoate adenylate synthase, EC 2.7.7.58
   2,3-Dihydroxybenzoate + ATP + H+ → (2,3-Dihydroxybenzoyl)adenylate + Diphosphate  (cytosol)
   Genes: WP_061501151.1 or WP_082793211.1

119. Enterochelin synthase
   3 (2,3-Dihydroxybenzoyl)adenylate + 3 L-seryl-AMP → 6 AMP + Enterochelin + 9 H+  (cytosol)

120. 2,3-dihydroxybenzoate adenylate synthase, EC 2.7.7.58
   2,3-Dihydroxybenzoate + ATP → (2,3-Dihydroxybenzoyl)adenylate + Diphosphate  (cytosol)
   Genes: WP_082793211.1

121. Lipoyl(octanoyl) transferase
   H+ + Octanoyl-ACP (n-C8:0ACP) → Acyl carrier protein + Octanoate (protein bound)  (cytosol)
   Genes: WP_061498125.1

122. 3-methyl-2-oxobutanoate hydroxymethyltransferase, EC 2.1.2.11
   3-Methyl-2-oxobutanoate + H2O + 5,10-Methylenetetrahydrofolate → 2-Dehydropantoate + 5,6,7,8-Tetrahydrofolate  (cytosol)
   Genes: WP_061500325.1 or WP_061501705.1

123. 2-dehydropantoate 2-reductase, EC 1.1.1.169
   2-Dehydropantoate + H+ + NADPH → NADP+ + (R)-Pantoate  (cytosol)
   Genes: WP_061503590.1

124. NAD diphosphatase, EC 3.6.1.9
   H2O + NAD+ → AMP + 2 H+ + NMN  (cytosol)
   Genes: WP_061496560.1 or WP_061503534.1

125. NAD kinase, EC 2.7.1.23
   ATP + NAD+ → ADP + H+ + NADP+  (cytosol)
   Genes: WP_061497668.1

126. NAD synthase (nh3), EC 6.3.1.5
   ATP + Deamino-NAD+ + Ammonium → AMP + H+ + NAD+ + Diphosphate  (cytosol)
   Genes: WP_061495001.1

127. Nicotinamidase, EC 3.5.1.19
   H2O + Nicotinamide → Nicotinate + Ammonium  (cytosol)
   Genes: WP_061501129.1

128. Naphthoate synthase, EC 4.1.3.36
   O-Succinylbenzoyl-CoA → CoA + 1,4-Dihydroxy-2-naphthoate  (cytosol)
   Genes: WP_061497089.1

129. Pyridoxal kinase, EC 2.7.1.35
   ATP + Pyridoxal → ADP + H+ + Pyridoxal 5'-phosphate  (cytosol)

130. Ribosylnicotinamide kinase, EC 2.7.1.22
   ATP + N Ribosylnicotinamide C11H15N2O5 → ADP + H+ + NMN  (cytosol)
   Genes: WP_082793447.1

131. (L-seryl)adenylate synthase
   ATP + H+ + L-Serine ⇌ Diphosphate + L-seryl-AMP  (cytosol)
   Genes: WP_061501553.1

Genes: WP_061499365.1, WP_061499399.1, WP_061496187.1, WP_061500353.1, WP_061503491.1, WP_061495614.1, WP_061496508.1, WP_061497423.1, WP_061498868.1, WP_061502650.1, WP_061500327.1, WP_061501707.1, WP_061501709.1, WP_061495023.1, WP_061495021.1, WP_061501749.1, WP_061503016.1, WP_061497679.1, WP_061495019.1, WP_061498606.1, WP_061503575.1, WP_061496915.1, WP_061503972.1, WP_061502645.1, WP_061503579.1, WP_061503732.1, WP_061503628.1, WP_061501151.1, WP_082793211.1, WP_061502466.1, WP_061501314.1, WP_061502043.1, WP_082793377.1, WP_061501756.1, WP_061502356.1, WP_061496283.1, WP_061499207.1, WP_061502935.1, WP_061503976.1, WP_061496316.1, WP_061496338.1, WP_061496310.1, WP_061503590.1, WP_061495142.1, WP_061502308.1, WP_061498781.1, WP_061497308.1, WP_061495511.1, WP_061503676.1, WP_061499106.1, WP_061500660.1, WP_061496167.1, WP_061497811.1, WP_061495173.1, WP_061496937.1, WP_061496022.1, WP_061503662.1, WP_061501323.1, WP_061495504.1, WP_061499747.1, WP_061499453.1, WP_061496355.1, WP_061495100.1, WP_061503437.1, WP_061498335.1, WP_061497062.1, WP_061497733.1, WP_061494970.1, WP_061496245.1, WP_061494966.1, WP_061497809.1, WP_061503185.1, WP_061503187.1, WP_061500685.1, WP_061503189.1, WP_061496637.1, WP_061498125.1, WP_061498128.1, WP_061503265.1, WP_061495186.1, WP_061495188.1, WP_061503020.1, WP_061500325.1, WP_061501705.1, WP_061495930.1, WP_061503022.1, WP_061501683.1, WP_061496560.1, WP_061503534.1, WP_061497668.1, WP_061495001.1, WP_061501129.1, WP_082793337.1, WP_061497089.1, WP_082793500.1, WP_061496088.1, WP_061503136.1, WP_061503138.1, WP_061496503.1, WP_061501704.1, WP_061503821.1, WP_061495149.1, WP_061501863.1, WP_061499937.1, WP_061500792.1, WP_061498214.1, WP_061495769.1, WP_061496274.1, WP_061503754.1, WP_061503776.1, WP_061497703.1, WP_061501700.1, WP_061502643.1, WP_061502647.1, WP_082793447.1, WP_061501553.1, WP_061498862.1, WP_061499533.1, WP_061494968.1, WP_061498859.1, WP_061503612.1, WP_061499789.1